EMBL GEMs Actinomadura formosensis NBRC 14204: Glycerophospholipid metabolism
Organism: Actinomadura formosensis NBRC 14204
104 reactions and 21 genes.
The model file names no subsystems; reactions are grouped by the subsystem or pathway that their identifiers have in BiGG, VMH, KEGG or MetaCyc, so a group may be only a fragment of its pathway.

1. Acyl-(acyl carrier protein):phosphate acyltransferase (C12:0)
   Dodecanoyl-ACP (n-C12:0ACP) + H+ + Phosphate => Acyl carrier protein + Dodecanoly-phosphate (n-C12:0)  (cytosol)
   Genes: WP_084263094.1

2. Acyl-phosphate:glycerol-3-phosphate acyltransferase (C12:0)
   Dodecanoly-phosphate (n-C12:0) + Glycerol 3-phosphate => 1-dodecanoyl-sn-glycerol 3-phosphate + H+ + Phosphate  (cytosol)
   Genes: WP_067808060.1

3. 1-tetradecanoyl-sn-glycerol 3-phosphate O-acyltransferase (n-C12:0), EC 2.3.1.51
   1-dodecanoyl-sn-glycerol 3-phosphate + Dodecanoyl-ACP (n-C12:0ACP) => Acyl carrier protein + 1,2-didodecanoyl-sn-glycerol 3-phosphate  (cytosol)
   Genes: WP_067807331.1

4. CDP-diacylglycerol synthetase (n-C12:0), EC 2.7.7.41
   CTP + H+ + 1,2-didodecanoyl-sn-glycerol 3-phosphate => CDP-1,2-didodecanoylglycerol + Diphosphate  (cytosol)
   Genes: WP_067792183.1

5. Phosphatidylglycerol synthase (n-C12:0), EC 2.7.8.5
   CDP-1,2-didodecanoylglycerol + Glycerol 3-phosphate => CMP + H+ + Phosphatidylglycerophosphate (didodecanoyl, n-C12:0)  (cytosol)

6. Acylphosphatase (C12:0)
   Dodecanoly-phosphate (n-C12:0) + H2O => Dodecanoate (n-C12:0) + 2 H+ + Phosphate  (cytosol)
   Genes: WP_067793702.1

7. 2-acyl-glycerophospho-ethanolamine acyltransferase (n-C12:0)
   2-Acyl-sn-glycero-3-phosphoethanolamine (n-C12:0) + ATP + Dodecanoate (n-C12:0) => AMP + Phosphatidylethanolamine (didodecanoyl, n-C12:0) + Diphosphate  (cytosol)
   Genes: WP_067798849.1 or WP_067804626.1

8. 2-acyl-glycerophospho-glycerol acyltransferase (n-C12:0)
   2-Acyl-sn-glycero-3-phosphoglycerol (n-C12:0) + ATP + Dodecanoate (n-C12:0) => AMP + Phosphatidylglycerol (didodecanoyl, n-C12:0) + Diphosphate  (cytosol)
   Genes: WP_067798849.1 or WP_067804626.1

9. Acyl-(acyl carrier protein):phosphate acyltransferase (C14:0)
   H+ + Myristoyl-ACP (n-C14:0ACP) + Phosphate => Acyl carrier protein + Tetradecanoyl-phosphate (n-C14:0)  (cytosol)
   Genes: WP_084263094.1

10. Acyl-phosphate:glycerol-3-phosphate acyltransferase (C14:0)
   Glycerol 3-phosphate + Tetradecanoyl-phosphate (n-C14:0) => 1-tetradecanoyl-sn-glycerol 3-phosphate + H+ + Phosphate  (cytosol)
   Genes: WP_067808060.1

11. 1-tetradecanoyl-sn-glycerol 3-phosphate O-acyltransferase (n-C14:0), EC 2.3.1.51
   1-tetradecanoyl-sn-glycerol 3-phosphate + Myristoyl-ACP (n-C14:0ACP) => Acyl carrier protein + 1,2-ditetradecanoyl-sn-glycerol 3-phosphate  (cytosol)
   Genes: WP_067807331.1

12. CDP-diacylglycerol synthetase (n-C14:0), EC 2.7.7.41
   CTP + H+ + 1,2-ditetradecanoyl-sn-glycerol 3-phosphate => CDP-1,2-ditetradecanoylglycerol + Diphosphate  (cytosol)
   Genes: WP_067792183.1

13. Phosphatidylglycerol synthase (n-C14:0)
   CDP-1,2-ditetradecanoylglycerol + Glycerol 3-phosphate => CMP + H+ + Phosphatidylglycerophosphate (ditetradecanoyl, n-C14:0)  (cytosol)

14. Acylphosphatase (C14:0)
   H2O + Tetradecanoyl-phosphate (n-C14:0) => 2 H+ + Phosphate + Tetradecanoate (n-C14:0)  (cytosol)
   Genes: WP_067793702.1

15. 2-acyl-glycerophospho-ethanolamine acyltransferase (n-C14:0)
   2-Acyl-sn-glycero-3-phosphoethanolamine (n-C14:0) + ATP + Tetradecanoate (n-C14:0) => AMP + Phosphatidylethanolamine (ditetradecanoyl, n-C14:0) + Diphosphate  (cytosol)
   Genes: WP_067798849.1 or WP_067804626.1

16. 2-acyl-glycerophospho-glycerol acyltransferase (n-C14:0)
   2-Acyl-sn-glycero-3-phosphoglycerol (n-C14:0) + ATP + Tetradecanoate (n-C14:0) => AMP + Phosphatidylglycerol (ditetradecanoyl, n-C14:0) + Diphosphate  (cytosol)
   Genes: WP_067798849.1 or WP_067804626.1

17. Acyl-(acyl carrier protein):phosphate acyltransferase (C14:1)
   H+ + Phosphate + Cis-tetradec-7-enoyl-[acyl-carrier protein] (n-C14:1) => Acyl carrier protein + Tetradecanoyl-phosphate (n-C14:1)  (cytosol)
   Genes: WP_084263094.1

18. Acyl-phosphate:glycerol-3-phosphate acyltransferase (C14:1)
   Glycerol 3-phosphate + Tetradecanoyl-phosphate (n-C14:1) => 1-tetradec-7-enoyl-sn-glycerol 3-phosphate + H+ + Phosphate  (cytosol)
   Genes: WP_067808060.1

19. 1-tetradec-7-enoyl-sn-glycerol 3-phosphate O-acyltransferase (n-C14:1), EC 2.3.1.51
   1-tetradec-7-enoyl-sn-glycerol 3-phosphate + Cis-tetradec-7-enoyl-[acyl-carrier protein] (n-C14:1) => Acyl carrier protein + 1,2-ditetradec-7-enoyl-sn-glycerol 3-phosphate  (cytosol)
   Genes: WP_067807331.1

20. Acylphosphatase (C14:1)
   H2O + Tetradecanoyl-phosphate (n-C14:1) => 2 H+ + Phosphate + Tetradecenoate (n-C14:1)  (cytosol)
   Genes: WP_067793702.1

21. 2-acyl-glycerophospho-ethanolamine acyltransferase (n-C14:1)
   2-Acyl-sn-glycero-3-phosphoethanolamine (n-C14:1) + ATP + Tetradecenoate (n-C14:1) => AMP + Phosphatidylethanolamine (ditetradec-7-enoyl, n-C14:1) + Diphosphate  (cytosol)
   Genes: WP_067798849.1 or WP_067804626.1

22. 2-acyl-glycerophospho-glycerol acyltransferase (n-C14:1)
   2-Acyl-sn-glycero-3-phosphoglycerol (n-C14:1) + ATP + Tetradecenoate (n-C14:1) => AMP + Phosphatidylglycerol (ditetradec-7-enoyl, n-C14:1) + Diphosphate  (cytosol)
   Genes: WP_067798849.1 or WP_067804626.1

23. Acyl-(acyl carrier protein):phosphate acyltransferase (C16:0)
   H+ + Palmitoyl-ACP (n-C16:0ACP) + Phosphate => Acyl carrier protein + Hexadecanoyl-phosphate (n-C16:0)  (cytosol)
   Genes: WP_084263094.1

24. Acyl-phosphate:glycerol-3-phosphate acyltransferase (C16:0)
   Glycerol 3-phosphate + Hexadecanoyl-phosphate (n-C16:0) => 1-hexadecanoyl-sn-glycerol 3-phosphate + H+ + Phosphate  (cytosol)
   Genes: WP_067808060.1

25. 1-hexadecanoyl-sn-glycerol 3-phosphate O-acyltransferase (n-C16:0), EC 2.3.1.51
   1-hexadecanoyl-sn-glycerol 3-phosphate + Palmitoyl-ACP (n-C16:0ACP) => Acyl carrier protein + 1,2-dihexadecanoyl-sn-glycerol 3-phosphate  (cytosol)
   Genes: WP_067807331.1 or WP_084262557.1

26. CDP-diacylglycerol synthetase (n-C16:0), EC 2.7.7.41
   CTP + H+ + 1,2-dihexadecanoyl-sn-glycerol 3-phosphate => CDP-1,2-dihexadecanoylglycerol + Diphosphate  (cytosol)
   Genes: WP_067792183.1 or WP_084263015.1

27. Phosphatidylglycerol synthase (n-C16:0), EC 2.7.8.5
   CDP-1,2-dihexadecanoylglycerol + Glycerol 3-phosphate => CMP + H+ + Phosphatidylglycerophosphate (dihexadecanoyl, n-C16:0)  (cytosol)
   Genes: WP_067792052.1 or WP_084263293.1

28. Phosphatidylserine syntase (n-C16:0), EC 2.7.8.8
   CDP-1,2-dihexadecanoylglycerol + L-Serine => CMP + H+ + Phosphatidylserine (dihexadecanoyl, n-C16:0)  (cytosol)

29. Phosphatidylserine decarboxylase (n-C16:0), EC 4.1.1.65
   H+ + Phosphatidylserine (dihexadecanoyl, n-C16:0) => CO2 + Phosphatidylethanolamine (dihexadecanoyl, n-C16:0)  (cytosol)

30. Acylphosphatase (C16:0)
   H2O + Hexadecanoyl-phosphate (n-C16:0) => 2 H+ + Hexadecanoate (n-C16:0) + Phosphate  (cytosol)
   Genes: WP_067793702.1

31. 2-acyl-glycerophospho-ethanolamine acyltransferase (n-C16:0), EC 2.3.1.40
   2-Acyl-sn-glycero-3-phosphoethanolamine (n-C16:0) + ATP + Hexadecanoate (n-C16:0) => AMP + Phosphatidylethanolamine (dihexadecanoyl, n-C16:0) + Diphosphate  (cytosol)
   Genes: WP_067798849.1 or WP_067804626.1

32. 2-acyl-glycerophospho-glycerol acyltransferase (n-C16:0)
   2-Acyl-sn-glycero-3-phosphoglycerol (n-C16:0) + ATP + Hexadecanoate (n-C16:0) => AMP + Phosphatidylglycerol (dihexadecanoyl, n-C16:0) + Diphosphate  (cytosol)
   Genes: WP_067798849.1 or WP_067804626.1

33. Acyl-(acyl carrier protein):phosphate acyltransferase (C16:1)
   H+ + Cis-hexadec-9-enoyl-[acyl-carrier protein] (n-C16:1) + Phosphate => Acyl carrier protein + Hexadecanoyl-phosphate (n-C16:1)  (cytosol)
   Genes: WP_084263094.1

34. Acyl-phosphate:glycerol-3-phosphate acyltransferase (C16:1)
   Glycerol 3-phosphate + Hexadecanoyl-phosphate (n-C16:1) => 1-hexadec-9-enoyl-sn-glycerol 3-phosphate + H+ + Phosphate  (cytosol)
   Genes: WP_067808060.1

35. 1-hexadec-7-enoyl-sn-glycerol 3-phosphate O-acyltransferase (n-C16:1), EC 2.3.1.51
   1-hexadec-9-enoyl-sn-glycerol 3-phosphate + Cis-hexadec-9-enoyl-[acyl-carrier protein] (n-C16:1) => Acyl carrier protein + 1,2-dihexadec-9-enoyl-sn-glycerol 3-phosphate  (cytosol)
   Genes: WP_067807331.1

36. CDP-diacylglycerol synthetase (n-C16:1), EC 2.7.7.41
   CTP + H+ + 1,2-dihexadec-9-enoyl-sn-glycerol 3-phosphate => CDP-1,2-dihexadec-9-enoylglycerol + Diphosphate  (cytosol)
   Genes: WP_067792183.1

37. Phosphatidylglycerol synthase (n-C16:1), EC 2.7.8.5
   CDP-1,2-dihexadec-9-enoylglycerol + Glycerol 3-phosphate => CMP + H+ + Phosphatidylglycerophosphate (dihexadec-9-enoyl, n-C16:1)  (cytosol)

38. Acylphosphatase (C16:1)
   H2O + Hexadecanoyl-phosphate (n-C16:1) => 2 H+ + Hexadecenoate (n-C16:1) + Phosphate  (cytosol)
   Genes: WP_067793702.1

39. 2-acyl-glycerophospho-glycerol acyltransferase (n-C16:1)
   2-Acyl-sn-glycero-3-phosphoglycerol (n-C16:1) + ATP + Hexadecenoate (n-C16:1) => AMP + Phosphatidylglycerol (dihexadec-9-enoyl, n-C16:1) + Diphosphate  (cytosol)
   Genes: WP_067798849.1 or WP_067804626.1

40. Acyl-(acyl carrier protein):phosphate acyltransferase (C18:0)
   H+ + Octadecanoyl-ACP (n-C18:0ACP) + Phosphate => Acyl carrier protein + Octadecanoyl-phosphate (n-C18:0)  (cytosol)
   Genes: WP_084263094.1

41. Acyl-phosphate:glycerol-3-phosphate acyltransferase (C18:0)
   Glycerol 3-phosphate + Octadecanoyl-phosphate (n-C18:0) => 1-octadecanoyl-sn-glycerol 3-phosphate + H+ + Phosphate  (cytosol)
   Genes: WP_067808060.1

42. 1-octadecanoyl-sn-glycerol 3-phosphate O-acyltransferase (n-C18:0), EC 2.3.1.51
   1-octadecanoyl-sn-glycerol 3-phosphate + Octadecanoyl-ACP (n-C18:0ACP) => Acyl carrier protein + 1,2-dioctadecanoyl-sn-glycerol 3-phosphate  (cytosol)
   Genes: WP_067807331.1

43. CDP-diacylglycerol synthetase (n-C18:0), EC 2.7.7.41
   CTP + H+ + 1,2-dioctadecanoyl-sn-glycerol 3-phosphate => CDP-1,2-dioctadecanoylglycerol + Diphosphate  (cytosol)
   Genes: WP_067792183.1

44. Phosphatidylglycerol synthase (n-C18:0), EC 2.7.8.5
   CDP-1,2-dioctadecanoylglycerol + Glycerol 3-phosphate => CMP + H+ + Phosphatidylglycerophosphate (dioctadecanoyl, n-C18:0)  (cytosol)

45. Acylphosphatase (C18:0)
   H2O + Octadecanoyl-phosphate (n-C18:0) => 2 H+ + Octadecanoate (n-C18:0) + Phosphate  (cytosol)
   Genes: WP_067793702.1

46. 2-acyl-glycerophospho-ethanolamine acyltransferase (n-C18:0), EC 2.3.1.40
   2-Acyl-sn-glycero-3-phosphoethanolamine (n-C18:0) + ATP + Octadecanoate (n-C18:0) => AMP + Phosphatidylethanolamine (dioctadecanoyl, n-C18:0) + Diphosphate  (cytosol)
   Genes: WP_067798849.1 or WP_067804626.1

47. 2-acyl-glycerophospho-glycerol acyltransferase (n-C18:0)
   2-Acyl-sn-glycero-3-phosphoglycerol (n-C18:0) + ATP + Octadecanoate (n-C18:0) => AMP + Phosphatidylglycerol (dioctadecanoyl, n-C18:0) + Diphosphate  (cytosol)
   Genes: WP_067798849.1 or WP_067804626.1

48. Acyl-(acyl carrier protein):phosphate acyltransferase (C18:1)
   H+ + Cis-octadec-11-enoyl-[acyl-carrier protein] (n-C18:1) + Phosphate => Acyl carrier protein + Octadecanoyl-phosphate (n-C18:1)  (cytosol)
   Genes: WP_084263094.1

49. Acyl-phosphate:glycerol-3-phosphate acyltransferase (C18:1)
   Glycerol 3-phosphate + Octadecanoyl-phosphate (n-C18:1) => 1-octadec-11-enoyl-sn-glycerol 3-phosphate + H+ + Phosphate  (cytosol)
   Genes: WP_067808060.1

50. 1-octadec-7-enoyl-sn-glycerol 3-phosphate O-acyltransferase (n-C18:1), EC 2.3.1.51
   1-octadec-11-enoyl-sn-glycerol 3-phosphate + Cis-octadec-11-enoyl-[acyl-carrier protein] (n-C18:1) => Acyl carrier protein + 1,2-dioctadec-11-enoyl-sn-glycerol 3-phosphate  (cytosol)
   Genes: WP_067807331.1

51. CDP-diacylglycerol synthetase (n-C18:1), EC 2.7.7.41
   CTP + H+ + 1,2-dioctadec-11-enoyl-sn-glycerol 3-phosphate => CDP-1,2-dioctadec-11-enoylglycerol + Diphosphate  (cytosol)
   Genes: WP_067792183.1

52. Phosphatidylglycerol synthase (n-C18:1), EC 2.7.8.5
   CDP-1,2-dioctadec-11-enoylglycerol + Glycerol 3-phosphate => CMP + H+ + Phosphatidylglycerophosphate (dioctadec-11-enoyl, n-C18:1)  (cytosol)

53. Acylphosphatase (C18:1)
   H2O + Octadecanoyl-phosphate (n-C18:1) => 2 H+ + Octadecenoate (n-C18:1) + Phosphate  (cytosol)
   Genes: WP_067793702.1

54. 2-acyl-glycerophospho-ethanolamine acyltransferase (n-C18:1)
   2-Acyl-sn-glycero-3-phosphoethanolamine (n-C18:1) + ATP + Octadecenoate (n-C18:1) => AMP + Phosphatidylethanolamine (dioctadec-11-enoyl, n-C18:1) + Diphosphate  (cytosol)
   Genes: WP_067798849.1 or WP_067804626.1

55. 2-acyl-glycerophospho-glycerol acyltransferase (n-C18:1)
   2-Acyl-sn-glycero-3-phosphoglycerol (n-C18:1) + ATP + Octadecenoate (n-C18:1) => AMP + Phosphatidylglycerol (dioctadec-11-enoyl, n-C18:1) + Diphosphate  (cytosol)
   Genes: WP_067798849.1 or WP_067804626.1

56. Diacylglycerol kinase (n-C12:0)
   1,2-Diacyl-sn-glycerol (didodecanoyl, n-C12:0) + ATP => ADP + H+ + 1,2-didodecanoyl-sn-glycerol 3-phosphate  (cytosol)
   Genes: WP_067794238.1

57. Diacylglycerol kinase (n-C14:0)
   1,2-Diacyl-sn-glycerol (ditetradecanoyl, n-C14:0) + ATP => ADP + H+ + 1,2-ditetradecanoyl-sn-glycerol 3-phosphate  (cytosol)
   Genes: WP_067794238.1

58. Diacylglycerol kinase (n-C16:0), EC 2.7.1.107
   1,2-Diacyl-sn-glycerol (dihexadecanoyl, n-C16:0) + ATP => ADP + H+ + 1,2-dihexadecanoyl-sn-glycerol 3-phosphate  (cytosol)
   Genes: WP_067794238.1 or WP_067797172.1

59. Diacylglycerol kinase (n-C18:1)
   1,2-Diacyl-sn-glycerol (dioctadec-11-enoyl, n-C18:1) + ATP => ADP + H+ + 1,2-dioctadec-11-enoyl-sn-glycerol 3-phosphate  (cytosol)
   Genes: WP_067794238.1

60. Lysophospholipase L2 (2-acylglycerophosphotidate, n-C14:1), EC 3.1.1.5
   2-tetradec-7-enoyl-sn-glycerol 3-phosphate + H2O => Glycerol 3-phosphate + 2 H+ + Tetradecenoate (n-C14:1)  (cytosol)

61. Glycerol-3-phosphate acyltransferase (C12:0), EC 2.3.1.15
   Dodecanoyl-ACP (n-C12:0ACP) + Glycerol 3-phosphate => 1-dodecanoyl-sn-glycerol 3-phosphate + Acyl carrier protein  (cytosol)
   Genes: WP_084263094.1

62. Glycerol-3-phosphate acyltransferase (C14:0), EC 2.3.1.15
   Glycerol 3-phosphate + Myristoyl-ACP (n-C14:0ACP) => 1-tetradecanoyl-sn-glycerol 3-phosphate + Acyl carrier protein  (cytosol)
   Genes: WP_084263094.1

63. Glycerol-3-phosphate acyltransferase (C16:0), EC 2.3.1.15
   Glycerol 3-phosphate + Palmitoyl-ACP (n-C16:0ACP) => 1-hexadecanoyl-sn-glycerol 3-phosphate + Acyl carrier protein  (cytosol)
   Genes: WP_084263094.1

64. Glycerol-3-phosphate acyltransferase (C16:1), EC 2.3.1.15
   Glycerol 3-phosphate + Cis-hexadec-9-enoyl-[acyl-carrier protein] (n-C16:1) => 1-hexadec-9-enoyl-sn-glycerol 3-phosphate + Acyl carrier protein  (cytosol)
   Genes: WP_084263094.1

65. Glycerol-3-phosphate acyltransferase (C18:0), EC 2.3.1.15
   Glycerol 3-phosphate + Octadecanoyl-ACP (n-C18:0ACP) => 1-octadecanoyl-sn-glycerol 3-phosphate + Acyl carrier protein  (cytosol)
   Genes: WP_084263094.1

66. Glycerol-3-phosphate acyltransferase (C18:1), EC 2.3.1.15
   Glycerol 3-phosphate + Cis-octadec-11-enoyl-[acyl-carrier protein] (n-C18:1) => 1-octadec-11-enoyl-sn-glycerol 3-phosphate + Acyl carrier protein  (cytosol)
   Genes: WP_084263094.1

67. Glycerol-3-phosphate dehydrogenase (NAD), EC 1.1.1.94
   Glycerol 3-phosphate + Nicotinamide adenine dinucleotide <=> Dihydroxyacetone phosphate + H+ + Nicotinamide adenine dinucleotide - reduced  (cytosol)
   Genes: WP_067793776.1 or WP_067799312.1 or WP_067799581.1 or WP_067806285.1

68. Lysophospholipase L2 (2-acylglycerophosphotidate, n-C18:0), EC 3.1.1.5
   2-octadecanoyl-sn-glycerol 3-phosphate + H2O => Glycerol 3-phosphate + 2 H+ + Octadecanoate (n-C18:0)  (cytosol)

69. Lysophospholipase L2 (2-acylglycerophosphoethanolamine, n-C16:0), EC 3.1.1.5
   2-Acyl-sn-glycero-3-phosphoethanolamine (n-C16:0) + H2O => Sn-Glycero-3-phosphoethanolamine + H+ + Hexadecanoate (n-C16:0)  (cytosol)
   Genes: WP_067795848.1

70. Glycerophosphodiester phosphodiesterase (Glycerophosphoethanolamine), EC 3.1.4.46
   Sn-Glycero-3-phosphoethanolamine + H2O => Ethanolamine + Glycerol 3-phosphate + H+  (cytosol)
   Genes: WP_067793973.1 or WP_067801093.1 or WP_067801962.1

71. Lysophospholipase L2 (2-acylglycerophosphoglycerol, n-C12:0)
   2-Acyl-sn-glycero-3-phosphoglycerol (n-C12:0) + H2O => Dodecanoate (n-C12:0) + Glycerophosphoglycerol + H+  (cytosol)

72. Glycerophosphodiester phosphodiesterase (Glycerophosphoglycerol), EC 3.1.4.46
   Glycerophosphoglycerol + H2O => Glycerol + Glycerol 3-phosphate + H+  (cytosol)
   Genes: WP_067793973.1

73. Lysophospholipase L2 (2-acylglycerophosphoglycerol, n-C14:0)
   2-Acyl-sn-glycero-3-phosphoglycerol (n-C14:0) + H2O => Glycerophosphoglycerol + H+ + Tetradecanoate (n-C14:0)  (cytosol)

74. Lysophospholipase L2 (2-acylglycerophosphoglycerol, n-C16:0)
   2-Acyl-sn-glycero-3-phosphoglycerol (n-C16:0) + H2O => Glycerophosphoglycerol + H+ + Hexadecanoate (n-C16:0)  (cytosol)

75. Lysophospholipase L2 (2-acylglycerophosphoglycerol, n-C16:1)
   2-Acyl-sn-glycero-3-phosphoglycerol (n-C16:1) + H2O => Glycerophosphoglycerol + H+ + Hexadecenoate (n-C16:1)  (cytosol)

76. Lysophospholipase L2 (2-acylglycerophosphoglycerol, n-C18:1)
   2-Acyl-sn-glycero-3-phosphoglycerol (n-C18:1) + H2O => Glycerophosphoglycerol + H+ + Octadecenoate (n-C18:1)  (cytosol)

77. Phosphatidate phosphatase (periplasmic, n-C12:0)
   H2O + 1,2-didodecanoyl-sn-glycerol 3-phosphate => 1,2-Diacyl-sn-glycerol (didodecanoyl, n-C12:0) + Phosphate  (periplasm)

78. Phosphatidate phosphatase (periplasmic, n-C14:0)
   H2O + 1,2-ditetradecanoyl-sn-glycerol 3-phosphate => 1,2-Diacyl-sn-glycerol (ditetradecanoyl, n-C14:0) + Phosphate  (periplasm)

79. Phosphatidate phosphatase (periplasmic, n-C16:0), EC 3.1.3.4
   H2O + 1,2-dihexadecanoyl-sn-glycerol 3-phosphate => 1,2-Diacyl-sn-glycerol (dihexadecanoyl, n-C16:0) + Phosphate  (periplasm)

80. Phosphatidate phosphatase (periplasmic, n-C18:1)
   H2O + 1,2-dioctadec-11-enoyl-sn-glycerol 3-phosphate => 1,2-Diacyl-sn-glycerol (dioctadec-11-enoyl, n-C18:1) + Phosphate  (periplasm)

81. Phosphatidylglycerol phosphate phosphatase (periplasm, n-C14:0), EC 3.1.3.27
   H2O + Phosphatidylglycerophosphate (didodecanoyl, n-C12:0) => Phosphatidylglycerol (didodecanoyl, n-C12:0) + Phosphate  (periplasm)

82. Phospholipase A1 (phosphatidylglycerol, n-C12:0) (periplasm)
   H2O + Phosphatidylglycerol (didodecanoyl, n-C12:0) => 2-Acyl-sn-glycero-3-phosphoglycerol (n-C12:0) + Dodecanoate (n-C12:0) + H+  (periplasm)

83. Phosphatidylglycerol phosphate phosphatase (periplasm, n-C14:0)
   H2O + Phosphatidylglycerophosphate (ditetradecanoyl, n-C14:0) => Phosphatidylglycerol (ditetradecanoyl, n-C14:0) + Phosphate  (periplasm)

84. Phospholipase A1 (phosphatidylglycerol, n-C14:0) (periplasm)
   H2O + Phosphatidylglycerol (ditetradecanoyl, n-C14:0) => 2-Acyl-sn-glycero-3-phosphoglycerol (n-C14:0) + H+ + Tetradecanoate (n-C14:0)  (periplasm)

85. Phosphatidylglycerol phosphate phosphatase (periplasm, n-C16:0), EC 3.1.3.27
   H2O + Phosphatidylglycerophosphate (dihexadecanoyl, n-C16:0) => Phosphatidylglycerol (dihexadecanoyl, n-C16:0) + Phosphate  (periplasm)

86. Phospholipase A1 (phosphatidylglycerol, n-C16:0) (periplasm)
   H2O + Phosphatidylglycerol (dihexadecanoyl, n-C16:0) => 2-Acyl-sn-glycero-3-phosphoglycerol (n-C16:0) + H+ + Hexadecanoate (n-C16:0)  (periplasm)

87. Phosphatidylglycerol phosphate phosphatase (periplasm, n-C16:1), EC 3.1.3.27
   H2O + Phosphatidylglycerophosphate (dihexadec-9-enoyl, n-C16:1) => Phosphatidylglycerol (dihexadec-9-enoyl, n-C16:1) + Phosphate  (periplasm)

88. Phospholipase A1 (phosphatidylglycerol, n-C16:1) (periplasm)
   H2O + Phosphatidylglycerol (dihexadec-9-enoyl, n-C16:1) => 2-Acyl-sn-glycero-3-phosphoglycerol (n-C16:1) + H+ + Hexadecenoate (n-C16:1)  (periplasm)

89. Phosphatidylglycerol phosphate phosphatase (periplasm, n-C18:0), EC 3.1.3.27
   H2O + Phosphatidylglycerophosphate (dioctadecanoyl, n-C18:0) => Phosphatidylglycerol (dioctadecanoyl, n-C18:0) + Phosphate  (periplasm)

90. Phospholipase A1 (phosphatidylglycerol, n-C18:0) (periplasm)
   H2O + Phosphatidylglycerol (dioctadecanoyl, n-C18:0) => 2-Acyl-sn-glycero-3-phosphoglycerol (n-C18:0) + H+ + Octadecanoate (n-C18:0)  (periplasm)

91. Phospholipase A2 (phosphatidylglycerol, n-C18:0) (periplasm)
   H2O + Phosphatidylglycerol (dioctadecanoyl, n-C18:0) => 1-Acyl-sn-glycero-3-phosphoglycerol (n-C18:0) + H+ + Octadecanoate (n-C18:0)  (periplasm)

92. Lysophospholipase L1 (2-acylglycerophosphoglycerol, n-C18:0) (periplasm)
   1-Acyl-sn-glycero-3-phosphoglycerol (n-C18:0) + H2O => Glycerophosphoglycerol + H+ + Octadecanoate (n-C18:0)  (periplasm)

93. Phosphatidylglycerol phosphate phosphatase (periplasm, n-C18:1), EC 3.1.3.27
   H2O + Phosphatidylglycerophosphate (dioctadec-11-enoyl, n-C18:1) => Phosphatidylglycerol (dioctadec-11-enoyl, n-C18:1) + Phosphate  (periplasm)

94. Phospholipase A1 (phosphatidylglycerol, n-C18:1) (periplasm)
   H2O + Phosphatidylglycerol (dioctadec-11-enoyl, n-C18:1) => 2-Acyl-sn-glycero-3-phosphoglycerol (n-C18:1) + H+ + Octadecenoate (n-C18:1)  (periplasm)

95. Phospholipase A1 (phosphatidate, n-C14:1) (periplasm), EC 3.1.1.32
   H2O + 1,2-ditetradec-7-enoyl-sn-glycerol 3-phosphate => 2-tetradec-7-enoyl-sn-glycerol 3-phosphate + Tetradecenoate (n-C14:1)  (periplasm)

96. Phospholipase A1 (phosphatidate, n-C18:0) (periplasm), EC 3.1.1.32
   H2O + 1,2-dioctadecanoyl-sn-glycerol 3-phosphate => 2-octadecanoyl-sn-glycerol 3-phosphate + Octadecanoate (n-C18:0)  (periplasm)

97. Phospholipase A1 (phosphatidylethanolamine, n-C12:0) (periplasm)
   H2O + Phosphatidylethanolamine (didodecanoyl, n-C12:0) => 2-Acyl-sn-glycero-3-phosphoethanolamine (n-C12:0) + Dodecanoate (n-C12:0) + H+  (periplasm)

98. Phospholipase A1 (phosphatidylethanolamine, n-C14:0) (periplasm)
   H2O + Phosphatidylethanolamine (ditetradecanoyl, n-C14:0) => 2-Acyl-sn-glycero-3-phosphoethanolamine (n-C14:0) + H+ + Tetradecanoate (n-C14:0)  (periplasm)

99. Phospholipase A1 (phosphatidylethanolamine, n-C14:1) (periplasm)
   H2O + Phosphatidylethanolamine (ditetradec-7-enoyl, n-C14:1) => 2-Acyl-sn-glycero-3-phosphoethanolamine (n-C14:1) + H+ + Tetradecenoate (n-C14:1)  (periplasm)

100. Phospholipase A1 (phosphatidylethanolamine, n-C16:0) (periplasm), EC 3.1.1.32
   H2O + Phosphatidylethanolamine (dihexadecanoyl, n-C16:0) => 2-Acyl-sn-glycero-3-phosphoethanolamine (n-C16:0) + H+ + Hexadecanoate (n-C16:0)  (periplasm)

101. Phospholipase A1 (phosphatidylethanolamine, n-C18:0) (periplasm), EC 3.1.1.32
   H2O + Phosphatidylethanolamine (dioctadecanoyl, n-C18:0) => 2-Acyl-sn-glycero-3-phosphoethanolamine (n-C18:0) + H+ + Octadecanoate (n-C18:0)  (periplasm)

102. Phospholipase A1 (phosphatidylethanolamine, n-C18:1) (periplasm)
   H2O + Phosphatidylethanolamine (dioctadec-11-enoyl, n-C18:1) => 2-Acyl-sn-glycero-3-phosphoethanolamine (n-C18:1) + H+ + Octadecenoate (n-C18:1)  (periplasm)

103. Phospholipase A1 (phosphatidylglycerol, n-C14:1) (periplasm)
   H2O + Phosphatidylglycerol (ditetradec-7-enoyl, n-C14:1) => 2-Acyl-sn-glycero-3-phosphoglycerol (n-C14:1) + H+ + Tetradecenoate (n-C14:1)  (periplasm)

104. Sulfite reductase
   5 H+ + 3 Nicotinamide adenine dinucleotide - reduced + Sulfite => 3 H2O + Hydrogen sulfide + 3 Nicotinamide adenine dinucleotide  (cytosol)

Genes: WP_067798849.1, WP_067804626.1, WP_084263094.1, WP_067807331.1, WP_084262557.1, WP_067808060.1, WP_067793702.1, WP_067794238.1, WP_067797172.1, WP_067792183.1, WP_084263015.1, WP_067793776.1, WP_067799312.1, WP_067799581.1, WP_067806285.1, WP_067793973.1, WP_067801093.1, WP_067801962.1, WP_067795848.1, WP_067792052.1, WP_084263293.1